Pentose and glucuronate interconversions in Anaerostipes caccae ERR1203925
Subsystem of AGORA2 Anaerostipes caccae ERR1203925, a genome-scale metabolic model of Anaerostipes caccae ERR1203925, version 2.01. It holds 4 reactions and 7 genes.

reaction | equation | compartment | EC | gene rule | PMID
L-arabinitol:NADP oxidoreductase | L-arabinitol + Nicotinamide adenine dinucleotide phosphate ⇌ L-arabinose + proton + Nicotinamide adenine dinucleotide phosphate - reduced | cytosol | 1.1.1.21 | ERR1203925.contigs.RAST.CDS.330 or ERR1203925.contigs.RAST.CDS.1362 or ERR1203925.contigs.RAST.CDS.3113 | -
2-dehydro-3-deoxygluconokinase | 2-Dehydro-3-deoxy-D-gluconate + ATP → 2-Dehydro-3-deoxy-D-gluconate 6-phosphate + ADP + proton | cytosol | 2.7.1.178, 2.7.1.45 | ERR1203925.contigs.RAST.CDS.1041 | -
L-ribulose-phosphate 4-epimerase | L-Ribulose 5-phosphate ⇌ D-xylulose 5-phosphate(2-) | cytosol | 5.1.3.4 | ERR1203925.contigs.RAST.CDS.1073 or ERR1203925.contigs.RAST.CDS.612 or ERR1203925.contigs.RAST.CDS.3322 | -
xylose isomerase | aldehydo-D-xylose ⇌ D-xylulose | cytosol | 5.3.1.5 | - | -